EMBL GEMs Tissierella creatinophila DSM 6911: Methylglyoxal Metabolism
Organism: Tissierella creatinophila DSM 6911
4 reactions and 4 genes.
The model file names no subsystems; reactions are grouped by the subsystem or pathway that their identifiers have in BiGG, VMH, KEGG or MetaCyc, so a group may be only a fragment of its pathway.

reaction | equation | compartment | EC | gene rule | PMID
MGSA: Methylglyoxal synthase | Dihydroxyacetone phosphate => Methylglyoxal + Phosphate | cytosol | 4.2.3.3 | WP_075726119.1 or WP_075726647.1 (can also be spontaneous) | -
LALDO3: L-Lactaldehyde:NADP+ 1-oxidoreductase | H+ + Methylglyoxal + Nicotinamide adenine dinucleotide phosphate - reduced => L-Lactaldehyde + Nicotinamide adenine dinucleotide phosphate | cytosol | 1.2.1.49 | - | -
LGTHL: Lactoylglutathione lyase | Reduced glutathione + Methylglyoxal => (R)-S-Lactoylglutathione | cytosol | 4.4.1.5 | WP_075725817.1 | -
GLYOX: Hydroxyacylglutathione hydrolase | H2O + (R)-S-Lactoylglutathione => Reduced glutathione + H+ + D-Lactate | cytosol | 3.1.2.6 | WP_084191948.1 | -

Genes: WP_084191948.1, WP_075725817.1, WP_075726119.1, WP_075726647.1